One subsystem of Photobacterium_phosphoreum_S20_bc16_testmultiplegenomes (TheMEMOLab/SalmonMicrobialGenomeAtlas_SMGA), a genome-scale metabolic model of Photobacterium phosphoreum: 81 reactions and 75 genes.
The model file names no subsystems; reactions are grouped by the subsystem or pathway that their identifiers have in BiGG, VMH, KEGG or MetaCyc, so a group may be only a fragment of its pathway.

1. ATP diphosphohydrolase diphosphate forming, EC 3.6.1.8
   ATP + H2O → 2 H+ + Diphosphate + AMP  (cytosol)
   Genes: Photobacterium_phosphoreum_S20_bc16__testmultiplegenomes.RAST.CDS.2277

2. ATP diphosphate lyase cyclizing 3 5 cyclic AMP forming, EC 4.6.1.1
   ATP → H+ + Diphosphate + CAMP  (cytosol)
   Genes: Photobacterium_phosphoreum_S20_bc16__testmultiplegenomes.RAST.CDS.1699

3. adenosine 3 5 phosphate 5 nucleotidohydrolase, EC 3.1.4.17, 3.1.4.53
   H2O + CAMP ⇌ H+ + AMP  (cytosol)
   Genes: Photobacterium_phosphoreum_S20_bc16__testmultiplegenomes.RAST.CDS.1433 or Photobacterium_phosphoreum_S20_bc16__testmultiplegenomes.RAST.CDS.2633

4. P1 P4 bis5 adenosyl tetraphosphate nucleotidebisphosphohydrolase, EC 3.6.1.41
   H2O + P1,P4-Bis(5'-adenosyl) tetraphosphate → 2 ADP  (cytosol)
   Genes: Photobacterium_phosphoreum_S20_bc16__testmultiplegenomes.RAST.CDS.1483

5. ATP AMP phosphotransferase, EC 2.7.4.3
   ATP + H+ + AMP ⇌ 2 ADP  (cytosol)
   Genes: Photobacterium_phosphoreum_S20_bc16__testmultiplegenomes.RAST.CDS.908

6. Urea amidohydrolase, EC 3.5.1.5
   H2O + 2 H+ + Urea → CO2 + 2 Ammonium  (cytosol)
   Genes: (Photobacterium_phosphoreum_S20_bc16__testmultiplegenomes.RAST.CDS.2685 and Photobacterium_phosphoreum_S20_bc16__testmultiplegenomes.RAST.CDS.2683 and Photobacterium_phosphoreum_S20_bc16__testmultiplegenomes.RAST.CDS.2679 and Photobacterium_phosphoreum_S20_bc16__testmultiplegenomes.RAST.CDS.2686) or ((Photobacterium_phosphoreum_S20_bc16__testmultiplegenomes.RAST.CDS.4303 or Photobacterium_phosphoreum_S20_bc16__testmultiplegenomes.RAST.CDS.2682) and Photobacterium_phosphoreum_S20_bc16__testmultiplegenomes.RAST.CDS.2681 and (Photobacterium_phosphoreum_S20_bc16__testmultiplegenomes.RAST.CDS.2680 or Photobacterium_phosphoreum_S20_bc16__testmultiplegenomes.RAST.CDS.4301))

7. ATP carbamate phosphotransferase, EC 2.7.2.2
   ATP + CO2 + Ammonium ⇌ 2 H+ + ADP + Carbamoyl phosphate  (cytosol)
   Genes: Photobacterium_phosphoreum_S20_bc16__testmultiplegenomes.RAST.CDS.1420

8. Adenosine 5 monophosphate phosphohydrolase, EC 3.1.3.5
   H2O + AMP → Phosphate + Adenosine  (cytosol)
   Genes: Photobacterium_phosphoreum_S20_bc16__testmultiplegenomes.RAST.CDS.2284 or (Photobacterium_phosphoreum_S20_bc16__testmultiplegenomes.RAST.CDS.2462 or Photobacterium_phosphoreum_S20_bc16__testmultiplegenomes.RAST.CDS.2750 or Photobacterium_phosphoreum_S20_bc16__testmultiplegenomes.RAST.CDS.3150 or Photobacterium_phosphoreum_S20_bc16__testmultiplegenomes.RAST.CDS.4057)

9. Adenosine aminohydrolase, EC 3.5.4.4
   H2O + H+ + Adenosine → Ammonium + Inosine  (cytosol)
   Genes: Photobacterium_phosphoreum_S20_bc16__testmultiplegenomes.RAST.CDS.1673

10. ATP inosine 5 phosphotransferase, EC 2.7.1.73
   ATP + Inosine → H+ + ADP + IMP  (cytosol)
   Genes: Photobacterium_phosphoreum_S20_bc16__testmultiplegenomes.RAST.CDS.906 or Photobacterium_phosphoreum_S20_bc16__testmultiplegenomes.RAST.CDS.388

11. Inosine 5 monophosphate phosphohydrolase, EC 3.1.3.5, 3.1.3.99
   H2O + IMP → Phosphate + Inosine  (cytosol)
   Genes: Photobacterium_phosphoreum_S20_bc16__testmultiplegenomes.RAST.CDS.2284 or (Photobacterium_phosphoreum_S20_bc16__testmultiplegenomes.RAST.CDS.2462 or Photobacterium_phosphoreum_S20_bc16__testmultiplegenomes.RAST.CDS.2750 or Photobacterium_phosphoreum_S20_bc16__testmultiplegenomes.RAST.CDS.3150 or Photobacterium_phosphoreum_S20_bc16__testmultiplegenomes.RAST.CDS.4057) or (Photobacterium_phosphoreum_S20_bc16__testmultiplegenomes.RAST.CDS.1838 or Photobacterium_phosphoreum_S20_bc16__testmultiplegenomes.RAST.CDS.2284 or Photobacterium_phosphoreum_S20_bc16__testmultiplegenomes.RAST.CDS.1199)

12. Inosine ribohydrolase, EC 3.2.2.1, 3.2.2.2, 3.2.2.8
   H2O + Inosine ⇌ D-Ribose + Hypoxanthine  (cytosol)
   Genes: Photobacterium_phosphoreum_S20_bc16__testmultiplegenomes.RAST.CDS.3426

13. IMP diphosphate phospho D ribosyltransferase, EC 2.4.2.8
   5-Phospho-alpha-D-ribose 1-diphosphate + Hypoxanthine → H+ + Diphosphate + IMP  (cytosol)
   Genes: Photobacterium_phosphoreum_S20_bc16__testmultiplegenomes.RAST.CDS.2185

14. IMP 1 2 hydrolase decyclizing, EC 2.1.2.3, 3.5.4.10
   H2O + IMP ⇌ 5-Formamido-1-(5-phospho-D-ribosyl)imidazole-4-carboxamide  (cytosol)
   Genes: Photobacterium_phosphoreum_S20_bc16__testmultiplegenomes.RAST.CDS.1611

15. 10 Formyltetrahydrofolate 5 phosphoribosyl 5 amino 4 imidazolecarboxamide formyltransferase, EC 2.1.2.3
   10-Formyltetrahydrofolate + 5-Amino-1-(5-Phospho-D-ribosyl)imidazole-4-carboxamide ⇌ 5,6,7,8-Tetrahydrofolate + 5-Formamido-1-(5-phospho-D-ribosyl)imidazole-4-carboxamide  (cytosol)
   Genes: Photobacterium_phosphoreum_S20_bc16__testmultiplegenomes.RAST.CDS.1611

16. 10 Formyltetrahydrofolate 5 phosphoribosylglycinamide formyltransferase, EC 2.1.2.2
   10-Formyltetrahydrofolate + N1-(5-Phospho-D-ribosyl)glycinamide ⇌ H+ + 5,6,7,8-Tetrahydrofolate + N2-Formyl-N1-(5-phospho-D-ribosyl)glycinamide  (cytosol)
   Genes: Photobacterium_phosphoreum_S20_bc16__testmultiplegenomes.RAST.CDS.2409

17. 5 Phosphoribosylformylglycinamide L glutamine amido ligase ADP forming, EC 6.3.5.3
   ATP + H2O + L-Glutamine + N2-Formyl-N1-(5-phospho-D-ribosyl)glycinamide → H+ + ADP + Phosphate + L-Glutamate + 2-(Formamido)-N1-(5-phospho-D-ribosyl)acetamidine  (cytosol)
   Genes: Photobacterium_phosphoreum_S20_bc16__testmultiplegenomes.RAST.CDS.1145 and Photobacterium_phosphoreum_S20_bc16__testmultiplegenomes.RAST.CDS.1145

18. 2 Formamido N1 5 phosphoribosylacetamidine cyclo ligase ADP forming, EC 6.3.3.1
   ATP + 2-(Formamido)-N1-(5-phospho-D-ribosyl)acetamidine → H+ + ADP + Phosphate + 5-amino-1-(5-phospho-D-ribosyl)imidazole  (cytosol)
   Genes: Photobacterium_phosphoreum_S20_bc16__testmultiplegenomes.RAST.CDS.2410

19. 5 amino 1 5 phospho D ribosylimidazole carbon dioxide ligase ADP forming, EC 6.3.4.18
   ATP + Bicarbonate + 5-amino-1-(5-phospho-D-ribosyl)imidazole → H+ + ADP + Phosphate + 5-phosphoribosyl-5-carboxyaminoimidazole  (cytosol)
   Genes: Photobacterium_phosphoreum_S20_bc16__testmultiplegenomes.RAST.CDS.1738

20. 5 carboxyamino 1 5 phospho D ribosylimidazole carboxymutase, EC 5.4.99.18
   5-phosphoribosyl-5-carboxyaminoimidazole ⇌ 5-amino-1-(5-phospho-D-ribosyl)imidazole-4-carboxylate  (cytosol)
   Genes: Photobacterium_phosphoreum_S20_bc16__testmultiplegenomes.RAST.CDS.1737

21. 1 5 Phosphoribosyl 5 amino 4 carboxyimidazole L aspartate ligase ADP forming, EC 6.3.2.6
   ATP + L-Aspartate + 5-amino-1-(5-phospho-D-ribosyl)imidazole-4-carboxylate → H+ + ADP + Phosphate + (S)-2-[5-Amino-1-(5-phospho-D-ribosyl)imidazole-4-carboxamido]succinate  (cytosol)
   Genes: Photobacterium_phosphoreum_S20_bc16__testmultiplegenomes.RAST.CDS.2966

22. 1 5 Phosphoribosyl 5 amino 4 N succinocarboxamide imidazole AMP lyase, EC 4.3.2.2
   (S)-2-[5-Amino-1-(5-phospho-D-ribosyl)imidazole-4-carboxamido]succinate ⇌ H+ + Fumarate + 5-Amino-1-(5-Phospho-D-ribosyl)imidazole-4-carboxamide  (cytosol)
   Genes: Photobacterium_phosphoreum_S20_bc16__testmultiplegenomes.RAST.CDS.2727

23. 1 5 Phosphoribosyl 5 amino 4 imidazolecarboxamide pyrophosphate phosphoribosyltransferase, EC 2.4.2.7
   H+ + Diphosphate + 5-Amino-1-(5-Phospho-D-ribosyl)imidazole-4-carboxamide ⇌ 5-Phospho-alpha-D-ribose 1-diphosphate + 5a4icamide  (cytosol)
   Genes: Photobacterium_phosphoreum_S20_bc16__testmultiplegenomes.RAST.CDS.916

24. AMP diphosphate phospho D ribosyltransferase, EC 2.4.2.7, 2.4.2.8
   5-Phospho-alpha-D-ribose 1-diphosphate + Adenine → H+ + Diphosphate + AMP  (cytosol)
   Genes: Photobacterium_phosphoreum_S20_bc16__testmultiplegenomes.RAST.CDS.916

25. 5 phosphoribosylamine diphosphate phospho alpha D ribosyltransferase glutamate amidating, EC 2.4.2.14
   H2O + L-Glutamine + 5-Phospho-alpha-D-ribose 1-diphosphate → H+ + Diphosphate + L-Glutamate + 5-Phospho-beta-D-ribosylamine  (cytosol)
   Genes: Photobacterium_phosphoreum_S20_bc16__testmultiplegenomes.RAST.CDS.2599

26. 5 Phospho D ribosylamine glycine ligase ADP forming, EC 6.3.4.13
   ATP + Glycine + 5-Phospho-beta-D-ribosylamine → H+ + ADP + Phosphate + N1-(5-Phospho-D-ribosyl)glycinamide  (cytosol)
   Genes: Photobacterium_phosphoreum_S20_bc16__testmultiplegenomes.RAST.CDS.1612

27. GMP diphosphate 5 phospho alpha D ribosyltransferase, EC 2.4.2.22, 2.4.2.7, 2.4.2.8
   5-Phospho-alpha-D-ribose 1-diphosphate + Guanine → H+ + Diphosphate + GMP  (cytosol)
   Genes: Photobacterium_phosphoreum_S20_bc16__testmultiplegenomes.RAST.CDS.2185 or Photobacterium_phosphoreum_S20_bc16__testmultiplegenomes.RAST.CDS.1106

28. ATP GMP phosphotransferase, EC 2.7.4.8
   ATP + H+ + GMP ⇌ ADP + GDP  (cytosol)
   Genes: Photobacterium_phosphoreum_S20_bc16__testmultiplegenomes.RAST.CDS.1924

29. inosine 5 phosphate NADP plus oxidoreductase aminating, EC 1.6.6.8, 1.7.1.7
   2 H+ + Nicotinamide adenine dinucleotide phosphate - reduced + GMP → Ammonium + Nicotinamide adenine dinucleotide phosphate + IMP  (cytosol)
   Genes: Photobacterium_phosphoreum_S20_bc16__testmultiplegenomes.RAST.CDS.3658

30. IMP NAD plus oxidoreductase, EC 1.1.1.205
   H2O + Nicotinamide adenine dinucleotide + IMP ⇌ H+ + Nicotinamide adenine dinucleotide - reduced + Xanthosine 5'-phosphate  (cytosol)
   Genes: Photobacterium_phosphoreum_S20_bc16__testmultiplegenomes.RAST.CDS.1154

31. Xanthosine 5 phosphate L glutamine amido ligase AMP forming, EC 6.3.5.2
   ATP + H2O + L-Glutamine + Xanthosine 5'-phosphate → 3 H+ + Diphosphate + AMP + L-Glutamate + GMP  (cytosol)
   Genes: Photobacterium_phosphoreum_S20_bc16__testmultiplegenomes.RAST.CDS.1153 or Photobacterium_phosphoreum_S20_bc16__testmultiplegenomes.RAST.CDS.1153

32. Guanosine 5 monophosphate phosphohydrolase, EC 3.1.3.5
   H2O + GMP → Phosphate + Guanosine  (cytosol)
   Genes: Photobacterium_phosphoreum_S20_bc16__testmultiplegenomes.RAST.CDS.2284 or (Photobacterium_phosphoreum_S20_bc16__testmultiplegenomes.RAST.CDS.3150 or Photobacterium_phosphoreum_S20_bc16__testmultiplegenomes.RAST.CDS.4057 or Photobacterium_phosphoreum_S20_bc16__testmultiplegenomes.RAST.CDS.2462 or Photobacterium_phosphoreum_S20_bc16__testmultiplegenomes.RAST.CDS.2750) or (Photobacterium_phosphoreum_S20_bc16__testmultiplegenomes.RAST.CDS.2284 or Photobacterium_phosphoreum_S20_bc16__testmultiplegenomes.RAST.CDS.1199 or Photobacterium_phosphoreum_S20_bc16__testmultiplegenomes.RAST.CDS.1838)

33. ATP guanosine 5 phosphotransferase, EC 2.7.1.73
   ATP + Guanosine → H+ + ADP + GMP  (cytosol)
   Genes: Photobacterium_phosphoreum_S20_bc16__testmultiplegenomes.RAST.CDS.388 or Photobacterium_phosphoreum_S20_bc16__testmultiplegenomes.RAST.CDS.906

34. Guanosine ribohydrolase, EC 3.2.2.1, 3.2.2.8
   H2O + Guanosine ⇌ D-Ribose + Guanine  (cytosol)
   Genes: Photobacterium_phosphoreum_S20_bc16__testmultiplegenomes.RAST.CDS.3426

35. Guanine aminohydrolase, EC 3.5.4.3
   H2O + H+ + Guanine → Ammonium + Xanthine  (cytosol)
   Genes: Photobacterium_phosphoreum_S20_bc16__testmultiplegenomes.RAST.CDS.3892

36. XMP pyrophosphate phosphoribosyltransferase, EC 2.4.2.22, 2.4.2.8
   5-Phospho-alpha-D-ribose 1-diphosphate + Xanthine → H+ + Diphosphate + Xanthosine 5'-phosphate  (cytosol)
   Genes: Photobacterium_phosphoreum_S20_bc16__testmultiplegenomes.RAST.CDS.1106

37. Xanthosine 5 phosphate phosphohydrolase, EC 3.1.3.5
   H2O + Xanthosine 5'-phosphate → Phosphate + Xanthosine  (cytosol)
   Genes: Photobacterium_phosphoreum_S20_bc16__testmultiplegenomes.RAST.CDS.2284 or (Photobacterium_phosphoreum_S20_bc16__testmultiplegenomes.RAST.CDS.2462 or Photobacterium_phosphoreum_S20_bc16__testmultiplegenomes.RAST.CDS.2750 or Photobacterium_phosphoreum_S20_bc16__testmultiplegenomes.RAST.CDS.3150 or Photobacterium_phosphoreum_S20_bc16__testmultiplegenomes.RAST.CDS.4057) or (Photobacterium_phosphoreum_S20_bc16__testmultiplegenomes.RAST.CDS.2284 or Photobacterium_phosphoreum_S20_bc16__testmultiplegenomes.RAST.CDS.1199 or Photobacterium_phosphoreum_S20_bc16__testmultiplegenomes.RAST.CDS.1838)

38. Xanthosine ribohydrolase, EC 3.2.2.1, 3.2.2.8
   H2O + Xanthosine ⇌ D-Ribose + Xanthine  (cytosol)
   Genes: Photobacterium_phosphoreum_S20_bc16__testmultiplegenomes.RAST.CDS.3426

39. Xanthosine orthophosphate ribosyltransferase, EC 2.4.2.-, 2.4.2.1
   Phosphate + Xanthosine ⇌ Alpha-D-Ribose 1-phosphate + Xanthine  (cytosol)
   Genes: Photobacterium_phosphoreum_S20_bc16__testmultiplegenomes.RAST.CDS.1275 or Photobacterium_phosphoreum_S20_bc16__testmultiplegenomes.RAST.CDS.2578 or Photobacterium_phosphoreum_S20_bc16__testmultiplegenomes.RAST.CDS.4003

40. Adenosine phosphate alpha D ribosyltransferase, EC 2.4.2.1
   Phosphate + Adenosine ⇌ Adenine + Alpha-D-Ribose 1-phosphate  (cytosol)
   Genes: Photobacterium_phosphoreum_S20_bc16__testmultiplegenomes.RAST.CDS.4003 or Photobacterium_phosphoreum_S20_bc16__testmultiplegenomes.RAST.CDS.2578 or Photobacterium_phosphoreum_S20_bc16__testmultiplegenomes.RAST.CDS.1275

41. Deoxyadenosine orthophosphate ribosyltransferase, EC 2.4.2.1
   Phosphate + Deoxyadenosine ⇌ Adenine + 2-Deoxy-D-ribose 1-phosphate  (cytosol)
   Genes: Photobacterium_phosphoreum_S20_bc16__testmultiplegenomes.RAST.CDS.2578 or Photobacterium_phosphoreum_S20_bc16__testmultiplegenomes.RAST.CDS.1275 or Photobacterium_phosphoreum_S20_bc16__testmultiplegenomes.RAST.CDS.4003

42. Deoxyguanosine orthophosphate ribosyltransferase, EC 2.4.2.1, 2.4.2.4
   Phosphate + Deoxyguanosine ⇌ Guanine + 2-Deoxy-D-ribose 1-phosphate  (cytosol)
   Genes: Photobacterium_phosphoreum_S20_bc16__testmultiplegenomes.RAST.CDS.1275 or Photobacterium_phosphoreum_S20_bc16__testmultiplegenomes.RAST.CDS.2578 or Photobacterium_phosphoreum_S20_bc16__testmultiplegenomes.RAST.CDS.4003

43. Deoxyinosine orthophosphate ribosyltransferase, EC 2.4.2.1, 2.4.2.4
   Phosphate + Deoxyinosine ⇌ Hypoxanthine + 2-Deoxy-D-ribose 1-phosphate  (cytosol)
   Genes: Photobacterium_phosphoreum_S20_bc16__testmultiplegenomes.RAST.CDS.1275 or Photobacterium_phosphoreum_S20_bc16__testmultiplegenomes.RAST.CDS.2578 or Photobacterium_phosphoreum_S20_bc16__testmultiplegenomes.RAST.CDS.4003

44. inosine phosphate alpha D ribosyltransferase, EC 2.4.2.1, 2.4.2.15
   Phosphate + Inosine ⇌ Alpha-D-Ribose 1-phosphate + Hypoxanthine  (cytosol)
   Genes: Photobacterium_phosphoreum_S20_bc16__testmultiplegenomes.RAST.CDS.4003 or Photobacterium_phosphoreum_S20_bc16__testmultiplegenomes.RAST.CDS.2578 or Photobacterium_phosphoreum_S20_bc16__testmultiplegenomes.RAST.CDS.1275

45. guanosine phosphate alpha D ribosyltransferase, EC 2.4.2.1, 2.4.2.15
   Phosphate + Guanosine ⇌ Alpha-D-Ribose 1-phosphate + Guanine  (cytosol)
   Genes: Photobacterium_phosphoreum_S20_bc16__testmultiplegenomes.RAST.CDS.2578 or Photobacterium_phosphoreum_S20_bc16__testmultiplegenomes.RAST.CDS.1275 or Photobacterium_phosphoreum_S20_bc16__testmultiplegenomes.RAST.CDS.4003

46. IMP L aspartate ligase GDP forming, EC 6.3.4.4
   GTP + L-Aspartate + IMP → 2 H+ + Phosphate + GDP + N6-(1,2-Dicarboxyethyl)-AMP  (cytosol)
   Genes: Photobacterium_phosphoreum_S20_bc16__testmultiplegenomes.RAST.CDS.1547 or Photobacterium_phosphoreum_S20_bc16__testmultiplegenomes.RAST.CDS.3606

47. N6 1 2 dicarboxyethylAMP AMP lyase fumarate forming, EC 4.3.2.2
   N6-(1,2-Dicarboxyethyl)-AMP ⇌ AMP + Fumarate  (cytosol)
   Genes: Photobacterium_phosphoreum_S20_bc16__testmultiplegenomes.RAST.CDS.2727 or Photobacterium_phosphoreum_S20_bc16__testmultiplegenomes.RAST.CDS.2727

48. ATP GDP phosphotransferase, EC 2.7.4.6
   ATP + GDP ⇌ ADP + GTP  (cytosol)
   Genes: Photobacterium_phosphoreum_S20_bc16__testmultiplegenomes.RAST.CDS.1166

49. GTP phosphohydrolase, EC 3.6.1.15, 3.6.1.5, 3.6.5.1
   H2O + GTP → H+ + Phosphate + GDP  (cytosol)
   Genes: Photobacterium_phosphoreum_S20_bc16__testmultiplegenomes.RAST.CDS.1560

50. GTP diphosphohydrolase diphosphate forming, EC 3.6.1.19, 3.6.1.8
   H2O + GTP → 2 H+ + Diphosphate + GMP  (cytosol)
   Genes: Photobacterium_phosphoreum_S20_bc16__testmultiplegenomes.RAST.CDS.2277

51. ATP GTP 3 diphosphotransferase, EC 2.7.6.5
   ATP + GTP → 2 H+ + AMP + Guanosine 3'-diphosphate 5'-triphosphate  (cytosol)
   Genes: Photobacterium_phosphoreum_S20_bc16__testmultiplegenomes.RAST.CDS.2276 or Photobacterium_phosphoreum_S20_bc16__testmultiplegenomes.RAST.CDS.1922 or Photobacterium_phosphoreum_S20_bc16__testmultiplegenomes.RAST.CDS.4195

52. guanosine 3 diphosphate 5 triphosphate 5 phosphohydrolase, EC 3.6.1.11, 3.6.1.40
   H2O + Guanosine 3'-diphosphate 5'-triphosphate → H+ + Phosphate + Guanosine 3',5'-bis(diphosphate)  (cytosol)
   Genes: Photobacterium_phosphoreum_S20_bc16__testmultiplegenomes.RAST.CDS.1838 or Photobacterium_phosphoreum_S20_bc16__testmultiplegenomes.RAST.CDS.1837

53. guanosine 3 5 bisdiphosphate 3 diphosphohydrolase, EC 3.1.7.2
   H2O + Guanosine 3',5'-bis(diphosphate) → Diphosphate + GDP  (cytosol)
   Genes: Photobacterium_phosphoreum_S20_bc16__testmultiplegenomes.RAST.CDS.1922

54. GTP pyruvate 2 O phosphotransferase, EC 2.7.1.40
   Pyruvate + GTP → H+ + Phosphoenolpyruvate + GDP  (cytosol)
   Genes: Photobacterium_phosphoreum_S20_bc16__testmultiplegenomes.RAST.CDS.4467 or Photobacterium_phosphoreum_S20_bc16__testmultiplegenomes.RAST.CDS.1457 or Photobacterium_phosphoreum_S20_bc16__testmultiplegenomes.RAST.CDS.716

55. dATP pyruvate 2 O phosphotransferase, EC 2.7.1.40
   Pyruvate + DATP ⇌ H+ + Phosphoenolpyruvate + DADP  (cytosol)
   Genes: Photobacterium_phosphoreum_S20_bc16__testmultiplegenomes.RAST.CDS.716 or Photobacterium_phosphoreum_S20_bc16__testmultiplegenomes.RAST.CDS.1457 or Photobacterium_phosphoreum_S20_bc16__testmultiplegenomes.RAST.CDS.4467

56. ATP dADP phosphotransferase, EC 2.7.4.6
   ATP + DADP ⇌ ADP + DATP  (cytosol)
   Genes: Photobacterium_phosphoreum_S20_bc16__testmultiplegenomes.RAST.CDS.1166

57. ATP dAMP phosphotransferase, EC 2.7.4.11, 2.7.4.3
   ATP + H+ + DAMP ⇌ ADP + DADP  (cytosol)
   Genes: Photobacterium_phosphoreum_S20_bc16__testmultiplegenomes.RAST.CDS.908

58. dGTP pyruvate 2 O phosphotransferase, EC 2.7.1.40
   Pyruvate + DGTP ⇌ H+ + Phosphoenolpyruvate + DGDP  (cytosol)
   Genes: Photobacterium_phosphoreum_S20_bc16__testmultiplegenomes.RAST.CDS.716 or Photobacterium_phosphoreum_S20_bc16__testmultiplegenomes.RAST.CDS.1457 or Photobacterium_phosphoreum_S20_bc16__testmultiplegenomes.RAST.CDS.4467

59. ATP dGDP phosphotransferase, EC 2.7.4.6
   ATP + DGDP ⇌ ADP + DGTP  (cytosol)
   Genes: Photobacterium_phosphoreum_S20_bc16__testmultiplegenomes.RAST.CDS.1166

60. 2 Deoxyguanosine 5 triphosphate diphosphohydrolase, EC 3.6.1.-, 3.6.1.19
   H2O + DGTP → 2 H+ + Diphosphate + DGMP  (cytosol)
   Genes: Photobacterium_phosphoreum_S20_bc16__testmultiplegenomes.RAST.CDS.2277

61. 2 Deoxyguanosine 5 monophosphate phosphohydrolase, EC 3.1.3.5
   H2O + DGMP → Phosphate + Deoxyguanosine  (cytosol)
   Genes: (Photobacterium_phosphoreum_S20_bc16__testmultiplegenomes.RAST.CDS.1838 or Photobacterium_phosphoreum_S20_bc16__testmultiplegenomes.RAST.CDS.1199 or Photobacterium_phosphoreum_S20_bc16__testmultiplegenomes.RAST.CDS.2284) or Photobacterium_phosphoreum_S20_bc16__testmultiplegenomes.RAST.CDS.2284 or (Photobacterium_phosphoreum_S20_bc16__testmultiplegenomes.RAST.CDS.4057 or Photobacterium_phosphoreum_S20_bc16__testmultiplegenomes.RAST.CDS.3150 or Photobacterium_phosphoreum_S20_bc16__testmultiplegenomes.RAST.CDS.2750 or Photobacterium_phosphoreum_S20_bc16__testmultiplegenomes.RAST.CDS.2462)

62. dGTP triphosphohydrolase, EC 3.1.5.1
   Inorganic triphosphate + Deoxyguanosine → H2O + DGTP  (cytosol)
   Genes: unknown gene

63. ATP dGMP phosphotransferase, EC 2.7.4.12, 2.7.4.8
   ATP + H+ + DGMP ⇌ ADP + DGDP  (cytosol)
   Genes: Photobacterium_phosphoreum_S20_bc16__testmultiplegenomes.RAST.CDS.1924

64. ATP sulfate adenylyltransferase, EC 2.7.7.4
   ATP + Sulfate ⇌ Diphosphate + Adenosine 5'-phosphosulfate  (cytosol)
   Genes: Photobacterium_phosphoreum_S20_bc16__testmultiplegenomes.RAST.CDS.1512 or Photobacterium_phosphoreum_S20_bc16__testmultiplegenomes.RAST.CDS.1511

65. ATP adenylylsulfate 3 phosphotransferase, EC 2.7.1.25
   ATP + Adenosine 5'-phosphosulfate → H+ + ADP + 3'-Phosphoadenylyl sulfate  (cytosol)
   Genes: Photobacterium_phosphoreum_S20_bc16__testmultiplegenomes.RAST.CDS.1509

66. ADP ribose ribophosphohydrolase, EC 3.6.1.-, 3.6.1.13, 3.6.1.21
   H2O + ADPribose → 2 H+ + AMP + Alpha-D-Ribose 5-phosphate  (cytosol)
   Genes: Photobacterium_phosphoreum_S20_bc16__testmultiplegenomes.RAST.CDS.3248 or Photobacterium_phosphoreum_S20_bc16__testmultiplegenomes.RAST.CDS.1435 or Photobacterium_phosphoreum_S20_bc16__testmultiplegenomes.RAST.CDS.1100

67. 2 Deoxyadenosine 5 monophosphate phosphohydrolase, EC 3.1.3.5
   H2O + DAMP → Phosphate + Deoxyadenosine  (cytosol)
   Genes: (Photobacterium_phosphoreum_S20_bc16__testmultiplegenomes.RAST.CDS.3150 or Photobacterium_phosphoreum_S20_bc16__testmultiplegenomes.RAST.CDS.4057 or Photobacterium_phosphoreum_S20_bc16__testmultiplegenomes.RAST.CDS.2462 or Photobacterium_phosphoreum_S20_bc16__testmultiplegenomes.RAST.CDS.2750) or Photobacterium_phosphoreum_S20_bc16__testmultiplegenomes.RAST.CDS.2284 or (Photobacterium_phosphoreum_S20_bc16__testmultiplegenomes.RAST.CDS.2284 or Photobacterium_phosphoreum_S20_bc16__testmultiplegenomes.RAST.CDS.1199 or Photobacterium_phosphoreum_S20_bc16__testmultiplegenomes.RAST.CDS.1838)

68. Deoxyadenosine aminohydrolase, EC 3.5.4.4
   H2O + H+ + Deoxyadenosine → Ammonium + Deoxyinosine  (cytosol)
   Genes: Photobacterium_phosphoreum_S20_bc16__testmultiplegenomes.RAST.CDS.1673

69. XTP pyrophosphohydrolase, EC 3.6.1.-, 3.6.1.19, 3.6.1.66
   H2O + XTP → 2 H+ + Diphosphate + Xanthosine 5'-phosphate  (cytosol)
   Genes: Photobacterium_phosphoreum_S20_bc16__testmultiplegenomes.RAST.CDS.2204

70. ATP dIDP phosphotransferase, EC 2.7.4.6
   ATP + DIDP; 2'-deoxyinosine-5'-diphosphate(3-) ⇌ ADP + DITP(4-)  (cytosol)
   Genes: Photobacterium_phosphoreum_S20_bc16__testmultiplegenomes.RAST.CDS.1166

71. 2 Deoxyinosine 5 triphosphate pyrophosphohydrolase, EC 3.6.1.-, 3.6.1.19
   H2O + DITP(4-) → 2 H+ + Diphosphate + DIMP C10H12N4O7P  (cytosol)
   Genes: Photobacterium_phosphoreum_S20_bc16__testmultiplegenomes.RAST.CDS.2204

72. 2 3 Cyclic AMP 3 nucleotidohydrolase, EC 3.1.4.16
   H2O + 2',3'-Cyclic AMP → H+ + 3 AMP  (cytosol)
   Genes: Photobacterium_phosphoreum_S20_bc16__testmultiplegenomes.RAST.CDS.2750 or Photobacterium_phosphoreum_S20_bc16__testmultiplegenomes.RAST.CDS.1514

73. 2 3 Cyclic GMP 3 nucleotidohydrolase, EC 3.1.4.16
   H2O + 2',3'-Cyclic GMP → H+ + Guanosine 3 phosphate  (cytosol)
   Genes: Photobacterium_phosphoreum_S20_bc16__testmultiplegenomes.RAST.CDS.1514 or Photobacterium_phosphoreum_S20_bc16__testmultiplegenomes.RAST.CDS.2750

74. R06605
   5hxudidzcba → CO2 + alltn_R  (cytosol)
   Genes: unknown gene

75. 2 Deoxyadenosine 5 diphosphate oxidized thioredoxin 2 oxidoreductase, EC 1.17.4.1
   ADP + Reduced thioredoxin → H2O + DADP + Oxidized thioredoxin  (cytosol)
   Genes: (Photobacterium_phosphoreum_S20_bc16__testmultiplegenomes.RAST.CDS.260 and Photobacterium_phosphoreum_S20_bc16__testmultiplegenomes.RAST.CDS.259 and Photobacterium_phosphoreum_S20_bc16__testmultiplegenomes.RAST.CDS.258) or Photobacterium_phosphoreum_S20_bc16__testmultiplegenomes.RAST.CDS.754 or Photobacterium_phosphoreum_S20_bc16__testmultiplegenomes.RAST.CDS.753

76. 2 Deoxyadenosine 5 triphosphate oxydized thioredoxin 2 oxidoreductase, EC 1.17.4.2
   ATP + Reduced thioredoxin → H2O + DATP + Oxidized thioredoxin  (cytosol)
   Genes: Photobacterium_phosphoreum_S20_bc16__testmultiplegenomes.RAST.CDS.3540

77. 2 Deoxyguanosine 5 diphosphate oxidized thioredoxin 2 oxidoreductase, EC 1.17.4.1
   GDP + Reduced thioredoxin → H2O + DGDP + Oxidized thioredoxin  (cytosol)
   Genes: (Photobacterium_phosphoreum_S20_bc16__testmultiplegenomes.RAST.CDS.258 and Photobacterium_phosphoreum_S20_bc16__testmultiplegenomes.RAST.CDS.259 and Photobacterium_phosphoreum_S20_bc16__testmultiplegenomes.RAST.CDS.260) or Photobacterium_phosphoreum_S20_bc16__testmultiplegenomes.RAST.CDS.1840 or Photobacterium_phosphoreum_S20_bc16__testmultiplegenomes.RAST.CDS.754 or Photobacterium_phosphoreum_S20_bc16__testmultiplegenomes.RAST.CDS.753

78. 2 Deoxyguanosine 5 triphosphate oxydized thioredoxin 2 oxidoreductase, EC 1.17.4.2
   GTP + Reduced thioredoxin → H2O + DGTP + Oxidized thioredoxin  (cytosol)
   Genes: Photobacterium_phosphoreum_S20_bc16__testmultiplegenomes.RAST.CDS.3540

79. ITP phosphohydrolase, EC 3.6.1.-, 3.6.1.15, 3.6.1.5
   H2O + ITP → H+ + Phosphate + IDP  (cytosol)
   Genes: Photobacterium_phosphoreum_S20_bc16__testmultiplegenomes.RAST.CDS.1264

80. ATP IDP phosphotransferase, EC 2.7.4.6
   ATP + IDP ⇌ ADP + ITP  (cytosol)
   Genes: Photobacterium_phosphoreum_S20_bc16__testmultiplegenomes.RAST.CDS.1166

81. Inosine 5 triphosphate pyrophosphohydrolase, EC 3.6.1.-, 3.6.1.19, 3.6.1.8
   H2O + ITP → 2 H+ + Diphosphate + IMP  (cytosol)
   Genes: Photobacterium_phosphoreum_S20_bc16__testmultiplegenomes.RAST.CDS.2204

Subsystem: Purine metabolism